Organism: Solanum lycopersicum

Receptors in cell-cell communication lists:
1. K4B3K8: listed by PlantPhoneDB; from orthologs
2. K4BL73: listed by PlantPhoneDB; from orthologs
3. K4CXL8: listed by PlantPhoneDB; from orthologs
4. K4D103: listed by PlantPhoneDB; from orthologs
5. K4DAZ7: listed by PlantPhoneDB; from orthologs
6. MRLK1: listed by PlantPhoneDB; from orthologs
7. MRLK3: listed by PlantPhoneDB; from orthologs
8. MRLK4: listed by PlantPhoneDB; from orthologs

Ligand: K4B7X9